DNA replication - Rhizobium leguminosarum bv. trifolii CB782
KEGG pathway rlu03030
Organism: Rhizobium leguminosarum bv. trifolii CB782 (Prokaryotes > Bacteria > Alphaproteobacteria > Rhizobium)
Genes are placed on KEGG's reference pathway by orthology. The organism may not use every step.
Class: Genetic Information Processing > Replication and repair

Genes
RLEG12_02085: DNA polymerase III subunit epsilon [K02342; EC 2.7.7.7]
RLEG12_24000: DNA polymerase III subunit epsilon [K02342; EC 2.7.7.7]
RLEG12_31300: DNA polymerase III subunit epsilon [K02342; EC 2.7.7.7]
RLEG12_17500: DNA polymerase III subunit alpha [K02337; EC 2.7.7.7]
RLEG12_31950: DNA polymerase III subunit gamma/tau [K02343; EC 2.7.7.7]
RLEG12_20305: DNA polymerase III subunit delta' [K02341; EC 2.7.7.7]
RLEG12_31235: DNA polymerase III subunit delta [K02340; EC 2.7.7.7]
RLEG12_16695: DNA polymerase III subunit chi [K02339; EC 2.7.7.7]
RLEG12_32945: DNA polymerase III subunit beta [K02338; EC 2.7.7.7]
RLEG12_16590: replicative DNA helicase [K02314; EC 5.6.2.3]
RLEG12_24715: DNA primase [K02316; EC 2.7.7.101]
RLEG12_20040: single-stranded DNA-binding protein [K03111]
RLEG12_14390: RNaseH ribonuclease [K03469; EC 3.1.26.4]
RLEG12_21400: ribonuclease H [K03469; EC 3.1.26.4]
RLEG12_13960: ribonuclease HII [K03470; EC 3.1.26.4]
RLEG12_32090: DNA polymerase I [K02335; EC 2.7.7.7]
RLEG12_24015: NAD-dependent DNA ligase LigA [K01972; EC 6.5.1.2]
